Anaplerotic Reactions in Streptococcus halotolerans HTS9
Subsystem of EMBL GEMs Streptococcus halotolerans HTS9, a genome-scale metabolic model of Streptococcus halotolerans HTS9. It holds 3 reactions and 4 genes.
The model file names no subsystems; reactions are grouped by the subsystem or pathway that their identifiers have in BiGG, VMH, KEGG or MetaCyc, so a group may be only a fragment of its pathway.

1. Inorganic diphosphatase (PPA), EC 3.6.1.1
   H2O + Diphosphate -> H+ + 2 Phosphate  (cytosol)
   Genes: WP_062707700.1 or WP_062709557.1

2. Phosphoenolpyruvate carboxylase (PPC), EC 4.1.1.31
   CO2 + H2O + Phosphoenolpyruvate -> H+ + Oxaloacetate + Phosphate  (cytosol)
   Genes: WP_062707328.1

3. Phosphoenolpyruvate carboxykinase (PPCK), EC 4.1.1.49
   ATP + Oxaloacetate -> ADP + CO2 + Phosphoenolpyruvate  (cytosol)
   Genes: WP_062711263.1

Genes: WP_062707700.1, WP_062709557.1, WP_062707328.1, WP_062711263.1